THF biosynthesis in Adiantum capillus-veneris
Subsystem of Model Exported from COBRA Toolbox (emilpaulitz/PCM), a genome-scale metabolic model of Adiantum capillus-veneris. It holds 6 reactions.

1. Tr_THF
   5,6,7,8-Tetrahydrofolate [cytosol] + THF biosynthesis ex-/import constraint [chloroplast] <=> 5,6,7,8-Tetrahydrofolate [chloroplast]

2. Folylpolyglutamate synthase, second glutamate (R00942), EC 6.3.2.17
   Adenosine 5-triphosphate + Glutamate + 2 H+, proton + 5,6,7,8-Tetrahydrofolate <=> Adenosine 5-diphosphate + Orthophosphate + THF-L-glutamate; Tetrahydropteroyldiglutamate;  (chloroplast)

3. Folylpolyglutamate synthase, third glutamate (R04241), EC 6.3.2.17
   Adenosine 5-triphosphate + Glutamate + THF-L-glutamate; Tetrahydropteroyldiglutamate; <=> Adenosine 5-diphosphate + Orthophosphate + Tetrahydropteroyltri-L-glutamate  (chloroplast)

4. chorismate:L-glutamine aminotransferase; 2.6.1.85 (R01716)
   Glutamine + H+, proton + Chorismate => Glutamate + 4-Amino-4-deoxychorismate  (chloroplast)

5. 4-amino-4-deoxychorismate pyruvate-lyase; 4.1.3.38 (R05553)
   4-Amino-4-deoxychorismate => Pyruvate + H+, proton + 4-Aminobenzoate; p-ABA  (chloroplast)

6. p-ABA transporter, precursor for THF production (Tr_pABA)
   4-Aminobenzoate; p-ABA [chloroplast] => 4-Aminobenzoate; p-ABA [cytosol] + THF biosynthesis ex-/import constraint [chloroplast]